Organism: Trichoderma gamsii. Proteins placed by automatic annotation (unreviewed entries).

Sub-pathway: XMP from IMP
Step 1 of 1: IMP dehydrogenase (EC 1.1.1.205). Genes: TGAM01_v200016 (A0A0W7VBV8)
  IMP + NAD(+) + H2O = XMP + NADH + H(+) [RHEA:11708]

Pathway: XMP biosynthesis via de novo pathway (purine metabolism) in Trichoderma gamsii.
